# Aminobenzoate degradation - Thermococcus piezophilus
KEGG pathway tpie00627
Organism: Thermococcus piezophilus (Prokaryotes > Archaea > Methanobacteriota > Thermococcus)
The steps and any description are KEGG's general ones. This genome's genes are matched to them by orthology.
Class: Metabolism > Xenobiotics biodegradation and metabolism

Reactions:
* Benzoyl phosphate => Benzoate. Benzoyl phosphate + H2O <=> Benzoate + Orthophosphate (R01421, EC 3.6.1.7). Catalysed by acylphosphatase: A7C91_04825.
* Phenol => 4-Hydroxybenzoate. 4-Hydroxybenzoate <=> Phenol + CO2 (R01238, EC 4.1.1.61). Catalysed by flavin prenyltransferase: A7C91_09335.
